O-Antigen nucleotide sugar biosynthesis - Pseudocitrobacter corydidari
KEGG pathway psgc00541
Organism: Pseudocitrobacter corydidari (Prokaryotes > Bacteria > Enterobacteria > Pseudocitrobacter)
Derived from the reference map by orthology, which does not show that the pathway is active here.
Class: Metabolism > Glycan biosynthesis and metabolism

[Und-P-alpha-L-Ara4N biosynthesis, UDP-Glc => UDP-L-Ara4FN => Und-P-alpha-L-Ara4N (module M00761, complete in this genome)]
1. UDP-glucose => UDP-glucuronate. UDP-glucose + H2O + 2 NAD+ <=> UDP-glucuronate + 2 NADH + 2 H+ (R00286, EC 1.1.1.22). Catalysed by UDPglucose 6-dehydrogenase: ugd (G163CM_05860).
2. UDP-glucuronate => UDP-L-Ara4O. UDP-glucuronate + NAD+ <=> UDP-L-Ara4O + CO2 + NADH + H+ (R07658, EC 1.1.1.305). Catalysed by UDP-4-amino-4-deoxy-L-arabinose formyltransferase / UDP-glucuronic acid dehydrogenase (UDP-4-keto-hexauronic acid decarboxylating): arnA (G163CM_02790).
3. UDP-L-Ara4O => UDP-L-Ara4N. UDP-L-Ara4O + L-Glutamate <=> UDP-L-Ara4N + 2-Oxoglutarate (R07659, EC 2.6.1.87). Catalysed by UDP-4-amino-4-deoxy-L-arabinose-oxoglutarate aminotransferase: arnB (G163CM_02770).
4. UDP-L-Ara4N => UDP-L-Ara4FN. 10-Formyltetrahydrofolate + UDP-L-Ara4N <=> Tetrahydrofolate + UDP-L-Ara4FN (R07660, EC 2.1.2.13). Catalysed by UDP-4-amino-4-deoxy-L-arabinose formyltransferase / UDP-glucuronic acid dehydrogenase (UDP-4-keto-hexauronic acid decarboxylating): arnA.
5. UDP-L-Ara4FN => Undecaprenyl phosphate alpha-L-Ara4FN. UDP-L-Ara4FN + di-trans,poly-cis-Undecaprenyl phosphate <=> Undecaprenyl phosphate alpha-L-Ara4FN + UDP (R07661, EC 2.4.2.53). Catalysed by undecaprenyl-phosphate 4-deoxy-4-formamido-L-arabinose transferase: arnC_1 (G163CM_02780).
6. Undecaprenyl phosphate alpha-L-Ara4FN => Undecaprenyl phosphate alpha-L-Ara4N. Undecaprenyl phosphate alpha-L-Ara4FN + H2O <=> Undecaprenyl phosphate alpha-L-Ara4N + Formate (R07662, EC 3.5.1.-). Catalysed by undecaprenyl phosphate-alpha-L-ara4FN deformylase: arnD (G163CM_02800).

[ADP-LDmanHep biosynthesis, sedoheptulose-7P => ADP-LDmanHep (module M00064, complete in this genome)]
1. Sedoheptulose 7-phosphate <=> D-glycero-beta-D-manno-Heptose 7-phosphate (R05645, EC 5.3.1.28). Catalysed by D-sedoheptulose 7-phosphate isomerase: gmhA (G163CM_26780).
2. D-glycero-beta-D-manno-Heptose 7-phosphate => D-glycero-beta-D-manno-Heptose 1,7-bisphosphate. ATP + D-glycero-beta-D-manno-Heptose 7-phosphate <=> ADP + D-glycero-beta-D-manno-Heptose 1,7-bisphosphate (R05646, EC 2.7.1.167). Catalysed by D-beta-D-heptose 7-phosphate kinase / D-beta-D-heptose 1-phosphate adenosyltransferase: hldE (G163CM_42560).
3. D-glycero-beta-D-manno-Heptose 1,7-bisphosphate => D-glycero-beta-D-manno-Heptose 1-phosphate. D-glycero-beta-D-manno-Heptose 1,7-bisphosphate + H2O <=> D-glycero-beta-D-manno-Heptose 1-phosphate + Orthophosphate (R05647, EC 3.1.3.82). Catalysed by D-glycero-D-manno-heptose 1,7-bisphosphate phosphatase: gmhB (G163CM_26990).
4. D-glycero-beta-D-manno-Heptose 1-phosphate => ADP-D-glycero-beta-D-manno-heptose. ATP + D-glycero-beta-D-manno-Heptose 1-phosphate <=> Diphosphate + ADP-D-glycero-beta-D-manno-heptose (R05644, EC 2.7.7.70). Catalysed by D-beta-D-heptose 7-phosphate kinase / D-beta-D-heptose 1-phosphate adenosyltransferase: hldE.
5. ADP-D-glycero-beta-D-manno-heptose <=> ADP-L-glycero-beta-D-manno-heptose (R05176, EC 5.1.3.20). Catalysed by ADP-L-glycero-D-manno-heptose 6-epimerase: hldD (G163CM_37140).

[CMP-KDO biosynthesis, ribulose-5P => CMP-KDO (module M00063, complete in this genome)]
1. D-Ribulose 5-phosphate <=> D-Arabinose 5-phosphate. D-Arabinose 5-phosphate <=> D-Ribulose 5-phosphate (R01530, EC 5.3.1.13). Catalysed by arabinose-5-phosphate isomerase: kdsD (G163CM_41180).
2. D-Arabinose 5-phosphate => 3-Deoxy-D-manno-octulosonate 8-phosphate. 3-Deoxy-D-manno-octulosonate 8-phosphate + Orthophosphate <=> Phosphoenolpyruvate + D-Arabinose 5-phosphate + H2O (R03254, EC 2.5.1.55). Catalysed by 2-dehydro-3-deoxyphosphooctonate aldolase (KDO 8-P synthase): kdsA (G163CM_09130).
3. 3-Deoxy-D-manno-octulosonate 8-phosphate => 3-Deoxy-D-manno-octulosonate. 3-Deoxy-D-manno-octulosonate 8-phosphate + H2O <=> 3-Deoxy-D-manno-octulosonate + Orthophosphate (R03350, EC 3.1.3.45). Catalysed by 3-deoxy-D-manno-octulosonate 8-phosphate phosphatase (KDO 8-P phosphatase): kdsC (G163CM_41170).
4. 3-Deoxy-D-manno-octulosonate => CMP-3-deoxy-D-manno-octulosonate. CTP + 3-Deoxy-D-manno-octulosonate <=> Diphosphate + CMP-3-deoxy-D-manno-octulosonate (R03351, EC 2.7.7.38). Catalysed by 3-deoxy-manno-octulosonate cytidylyltransferase (CMP-KDO synthetase): kdsB (G163CM_18750).

[dTDP-D-Fuc4NAc biosynthesis, Glc-1P => dTDP-D-Fuc4NAc (module M01025, complete in this genome)]
1. D-Glucose 1-phosphate => dTDP-glucose. dTTP + D-Glucose 1-phosphate <=> Diphosphate + dTDP-glucose (R02328, EC 2.7.7.24). Catalysed by glucose-1-phosphate thymidylyltransferase: rffH (G163CM_34220).
2. dTDP-glucose => dTDP-4-oxo-6-deoxy-D-glucose. dTDP-glucose <=> dTDP-4-oxo-6-deoxy-D-glucose + H2O (R06513, EC 4.2.1.46). Catalysed by dTDP-glucose 4,6-dehydratase: rffG (G163CM_34230).
3. dTDP-4-oxo-6-deoxy-D-glucose => dTDP-4-amino-4,6-dideoxy-D-galactose. dTDP-4-amino-4,6-dideoxy-D-galactose + 2-Oxoglutarate <=> dTDP-4-oxo-6-deoxy-D-glucose + L-Glutamate (R04438, EC 2.6.1.59). Catalysed by dTDP-4-amino-4,6-dideoxygalactose transaminase: wecE (G163CM_34200).
4. dTDP-4-amino-4,6-dideoxy-D-galactose => dTDP-4-acetamido-4,6-dideoxy-alpha-D-galactose. Acetyl-CoA + dTDP-4-amino-4,6-dideoxy-D-galactose <=> CoA + dTDP-4-acetamido-4,6-dideoxy-alpha-D-galactose (R10142, EC 2.3.1.210). Catalysed by dTDP-4-amino-4,6-dideoxy-D-galactose acyltransferase: wecD (G163CM_34210).

[GDP-L-Fuc biosynthesis, GDP-Man => GDP-L-Fuc (module M01016, complete in this genome)]
1. GDP-mannose => GDP-4-dehydro-6-deoxy-D-mannose. GDP-mannose <=> GDP-4-dehydro-6-deoxy-D-mannose + H2O (R00888, EC 4.2.1.47). Catalysed by GDPmannose 4,6-dehydratase: gmd (G163CM_05670).
2. GDP-4-dehydro-6-deoxy-D-mannose => GDP-L-fucose. GDP-L-fucose + NADP+ <=> GDP-4-dehydro-6-deoxy-D-mannose + NADPH + H+ (R05692, EC 1.1.1.271). Catalysed by GDP-L-fucose synthase: fcl (G163CM_05680).

[UDP-ManNAcA biosynthesis, UDP-GlcNAc => UDP-ManNAcA (module M01014, complete in this genome)]
1. UDP-N-acetyl-alpha-D-glucosamine <=> UDP-N-acetyl-D-mannosamine (R00420, EC 5.1.3.14). Catalysed by UDP-N-acetylglucosamine 2-epimerase (non-hydrolysing): wecB (G163CM_34250).
2. UDP-N-acetyl-D-mannosamine => UDP-N-acetyl-D-mannosaminouronate. UDP-N-acetyl-D-mannosamine + 2 NAD+ + H2O <=> UDP-N-acetyl-D-mannosaminouronate + 2 NADH + 2 H+ (R03317, EC 1.1.1.336). Catalysed by UDP-N-acetyl-D-mannosaminuronic acid dehydrogenase: wecC (G163CM_34240).

[GDP-DDmanHep biosynthesis, sedoheptulose-7P => GDP-DDmanHep (module M01028, partly present)]
1. Sedoheptulose 7-phosphate <=> D-glycero-alpha-D-manno-Heptose 7-phosphate (R09769, EC 5.3.1.28). Catalysed by D-sedoheptulose 7-phosphate isomerase: gmhA.
2. D-glycero-alpha-D-manno-Heptose 7-phosphate => D-glycero-alpha-D-manno-Heptose 1,7-bisphosphate. Reaction R09770. No gene is listed for this step.
3. D-glycero-alpha-D-manno-Heptose 1,7-bisphosphate => D-glycero-alpha-D-manno-Heptose 1-phosphate. D-glycero-alpha-D-manno-Heptose 1,7-bisphosphate + H2O <=> D-glycero-alpha-D-manno-Heptose 1-phosphate + Orthophosphate (R09771, EC 3.1.3.83). Catalysed by D-glycero-D-manno-heptose 1,7-bisphosphate phosphatase: gmhB.
4. D-glycero-alpha-D-manno-Heptose 1-phosphate => GDP-D-glycero-alpha-D-manno-heptose. Reaction R09772. No gene is listed for this step.

[Further reactions]
  N-Acetyl-D-mannosamine => N-Acetyl-D-mannosamine 6-phosphate. ATP + N-Acetyl-D-mannosamine <=> ADP + N-Acetyl-D-mannosamine 6-phosphate (R02705, EC 2.7.1.60). Catalysed by N-acylmannosamine kinase: nanK_1 (G163CM_40990).
  D-Mannose 1-phosphate <=> GDP-mannose. GTP + D-Mannose 1-phosphate <=> Diphosphate + GDP-mannose (R00885, EC 2.7.7.13). Catalysed by mannose-1-phosphate guanylyltransferase: manC1 (G163CM_05710).
  N-Acetylneuraminate => N-Acetyl-D-mannosamine. N-Acetylneuraminate <=> N-Acetyl-D-mannosamine + Pyruvate (R01811, EC 4.1.3.3). Catalysed by N-acetylneuraminate lyase: nanA (G163CM_40960).
  D-Glucose 1-phosphate <=> UDP-glucose. UTP + D-Glucose 1-phosphate <=> Diphosphate + UDP-glucose (R00289, EC 2.7.7.9). Catalysed by UTP--glucose-1-phosphate uridylyltransferase: galF (G163CM_05780), galU (G163CM_09430).
  N-Acetyl-alpha-D-glucosamine 1-phosphate => UDP-N-acetyl-alpha-D-glucosamine. UTP + N-Acetyl-alpha-D-glucosamine 1-phosphate <=> Diphosphate + UDP-N-acetyl-alpha-D-glucosamine (R00416, EC 2.7.7.23). Catalysed by bifunctional UDP-N-acetylglucosamine pyrophosphorylase / glucosamine-1-phosphate N-acetyltransferase: glmU (G163CM_35650).

[Modules complete in this genome]
  CMP-KDO biosynthesis, ribulose-5P => CMP-KDO (M00063)
  ADP-LDmanHep biosynthesis, sedoheptulose-7P => ADP-LDmanHep (M00064)
  Und-P-alpha-L-Ara4N biosynthesis, UDP-Glc => UDP-L-Ara4FN => Und-P-alpha-L-Ara4N (M00761)
  GDP-L-Fuc biosynthesis, GDP-Man => GDP-L-Fuc (M01016)
  UDP-ManNAcA biosynthesis, UDP-GlcNAc => UDP-ManNAcA (M01014)
  dTDP-D-Fuc4NAc biosynthesis, Glc-1P => dTDP-D-Fuc4NAc (M01025)
